UMP biosynthesis via salvage pathway in Pseudidiomarina halophila

Class: Pyrimidine metabolism. Proteins placed by automatic annotation (unreviewed entries).

Sub-pathway: UMP from uracil
Step 1 of 1: uracil phosphoribosyltransferase (EC 2.4.2.9). Genes: upp (CWI69_09965, A0A432XTA3)
  UMP + diphosphate = 5-phospho-alpha-D-ribose 1-diphosphate + uracil [RHEA:13017]

Sub-pathway: UMP from uridine
Step 1 of 1: uridine/cytidine kinase (EC 2.7.1.48). Genes: CWI69_04930 (A0A432Y222)
  uridine + ATP = UMP + ADP + H(+) [RHEA:16825]
  cytidine + ATP = CMP + ADP + H(+) [RHEA:24674]
